Solute transport > carrier-mediated transport > MFS superfamily > small solute transporter (BT1)
Zostera marina, MapMan bin assignment (PLAZA 5.0)

Identifier: 24.2.2.5
Parent bin: Solute transport > carrier-mediated transport > MFS superfamily

Genes assigned to this bin (7):
Zosma01g04320, Zosma04g16700, Zosma06g15910, Zosma06g15920, Zosma06g20110, Zosma06g26370, Zosma06g29580
